EMBL GEMs Atopobacter phocae ATCC BAA 285: Inorganic Ion Transport and Metabolism
Organism: Atopobacter phocae ATCC BAA 285
16 reactions and 4 genes.
The model file names no subsystems; reactions are grouped by the subsystem or pathway that their identifiers have in BiGG, VMH, KEGG or MetaCyc, so a group may be only a fragment of its pathway.

1. Cadmium (+2) transport in via permease (no H+) (CD2tpp)
   Cadmium [periplasm] => Cadmium [cytosol]

2. Chloride transport out via proton antiport (2:1) (periplasm) (CLt3_2pp)
   H+ [cytosol] + 2 Chloride [periplasm] => 2 Chloride [cytosol] + H+ [periplasm]
   Genes: WP_025729106.1

3. Fe-enterobactin transport via ABC system (periplasm) (FEENTERabcpp), EC 3.6.3.34
   ATP [cytosol] + H2O [cytosol] + Fe-enterobactin [periplasm] => ADP [cytosol] + Fe-enterobactin [cytosol] + H+ [cytosol] + Phosphate [cytosol]

4. Fe-enterobactin reduction (Fe(III)-unloading) (FEENTERR1)
   Flavin adenine dinucleotide reduced + 2 Fe-enterobactin => 2 Enterochelin + Flavin adenine dinucleotide oxidized + 2 Fe2+ + 2 H+  (cytosol)

5. Enterochelin transport (secretion periplasm) (FEENTERtex)
   Enterochelin [periplasm] + H+ [periplasm] => H+ [cytosol] + Enterochelin [extracellular space]

6. Magnesium (Mg+2) transport in/out via proton antiport (periplasm) (MG2t3_2pp)
   2 H+ [cytosol] + Magnesium [periplasm] <=> Magnesium [cytosol] + 2 H+ [periplasm]

7. Magnesium (Mg+2) ABC transporter (ubtake, periplasm) (MG2uabcpp), EC 3.6.3.2
   ATP [cytosol] + H2O [cytosol] + Magnesium [periplasm] => ADP [cytosol] + H+ [cytosol] + Magnesium [cytosol] + Phosphate [cytosol]
   Genes: WP_025729022.1 or WP_025730616.1

8. Sodium proton antiporter (H:NA is 1.5) (periplasm) (NAt3_1p5pp)
   2 Sodium [cytosol] + 3 H+ [periplasm] => 3 H+ [cytosol] + 2 Sodium [periplasm]

9. Ammonia reversible transport (periplasm) (NH4tpp)
   Ammonium [periplasm] <=> Ammonium [cytosol]
   Genes: none (spontaneous)

10. Nitrate transport in via nitrite antiport (periplasm) (NO3t7pp)
   Nitrite [cytosol] + Nitrate [periplasm] => Nitrate [cytosol] + Nitrite [periplasm]

11. Phosphate reversible transport via symport (periplasm) (PIt2rpp)
   H+ [periplasm] + Phosphate [periplasm] <=> H+ [cytosol] + Phosphate [cytosol]

12. Salmochelin S4 Fe III transport via ABC system periplasm (SALCHS4FEabcpp)
   ATP [cytosol] + H2O [cytosol] + Salmochelin-S4-Fe-III [periplasm] => ADP [cytosol] + H+ [cytosol] + Phosphate [cytosol] + Salmochelin-S4-Fe-III [cytosol]

13. Salmochelin S4 Fe III reduction Fe III unloading (SALCHS4FER1)
   Flavin adenine dinucleotide reduced + 2 Salmochelin-S4-Fe-III => Flavin adenine dinucleotide oxidized + 2 Fe2+ + 2 H+ + 2 Salmochelin-S4  (cytosol)

14. Salmochelin S4 transport secretion periplasm (SALCHS4tex)
   H+ [periplasm] + Salmochelin-S4 [periplasm] => H+ [cytosol] + Salmochelin-S4 [extracellular space]

15. Potassium transport in via proton symport (periplasm) (Kt2pp)
   H+ [periplasm] + Potassium [periplasm] => H+ [cytosol] + Potassium [cytosol]
   Genes: WP_084030330.1

16. Potassium transport out via proton antiport (periplasm) (Kt3pp)
   Potassium [cytosol] + H+ [periplasm] => H+ [cytosol] + Potassium [periplasm]

Genes: WP_025729106.1, WP_084030330.1, WP_025729022.1, WP_025730616.1